One subsystem of EMBL GEMs Nocardioides alpinus CGMCC 1 10697, a genome-scale metabolic model of Nocardioides alpinus CGMCC 1 10697: 3 reactions and 5 genes.
The model file names no subsystems; reactions are grouped by the subsystem or pathway that their identifiers have in BiGG, VMH, KEGG or MetaCyc, so a group may be only a fragment of its pathway.

- Choline + Nicotinamide adenine dinucleotide => Betaine aldehyde + H+ + Nicotinamide adenine dinucleotide - reduced in the cytosol. Choline dehydrogenase (EC 1.1.1.1), encoded by WP_091198517.1 or WP_091198564.1 or WP_091201177.1.
- D-Alanine + H2O + O2 => Hydrogen peroxide + Ammonium + Pyruvate in the cytosol. D amino acid oxidase (EC 1.4.3.3), encoded by WP_091197960.1.
- L-Alanine + Reduced glutathione => Cys-Gly + 5 L Glutamyl L alanine in the cytosol. G glutamyltransferase (EC 2.3.2.2), encoded by WP_091193948.1.

Genes: WP_091198517.1, WP_091198564.1, WP_091201177.1, WP_091197960.1, WP_091193948.1

Subsystem: Other Amino Acid Metabolism